# Pyruvate metabolism - Abiotrophia defectiva
KEGG pathway adc00620
Organism: Abiotrophia defectiva (Prokaryotes > Bacteria > Bacilli > Abiotrophia)
Genes are placed on KEGG's reference pathway by orthology. The organism may not use every step.
Only part of this genome's gene assignments is listed here.
Class: Metabolism > Carbohydrate metabolism

Pyruvate oxidation, pyruvate => acetyl-CoA (module M00307, complete in this genome)
1) Pyruvate + Thiamin diphosphate => 2-(alpha-Hydroxyethyl)thiamine diphosphate. Pyruvate + Thiamin diphosphate <=> 2-(alpha-Hydroxyethyl)thiamine diphosphate + CO2 (R00014, EC 1.2.4.1). Catalysed by pyruvate dehydrogenase E1 component subunit alpha: pdhA (FOC79_09475); pyruvate dehydrogenase E1 component subunit beta: FOC79_09470.
2) 2-(alpha-Hydroxyethyl)thiamine diphosphate + Enzyme N6-(lipoyl)lysine <=> [Dihydrolipoyllysine-residue acetyltransferase] S-acetyldihydrolipoyllysine + Thiamin diphosphate (R03270, EC 1.2.4.1). Catalysed by pyruvate dehydrogenase E1 component subunit alpha: pdhA; pyruvate dehydrogenase E1 component subunit beta: FOC79_09470.
3) [Dihydrolipoyllysine-residue acetyltransferase] S-acetyldihydrolipoyllysine <=> Acetyl-CoA + Enzyme N6-(dihydrolipoyl)lysine. Acetyl-CoA + Enzyme N6-(dihydrolipoyl)lysine <=> CoA + [Dihydrolipoyllysine-residue acetyltransferase] S-acetyldihydrolipoyllysine (R02569, EC 2.3.1.12). Catalysed by pyruvate dehydrogenase E2 component (dihydrolipoyllysine-residue acetyltransferase): FOC79_09465.
  Alternative to steps 1-3: Pyruvate => Acetyl-CoA. Pyruvate + CoA + NAD+ <=> Acetyl-CoA + CO2 + NADH + H+ (R00209, EC 1.2.1.104). Catalysed by pyruvate dehydrogenase E1 component subunit alpha: pdhA; pyruvate dehydrogenase E1 component subunit beta: FOC79_09470; dihydrolipoyl dehydrogenase: lpdA (FOC79_09460); pyruvate dehydrogenase E2 component (dihydrolipoyllysine-residue acetyltransferase): FOC79_09465.
4) Enzyme N6-(dihydrolipoyl)lysine <=> Enzyme N6-(lipoyl)lysine. Enzyme N6-(dihydrolipoyl)lysine + NAD+ <=> Enzyme N6-(lipoyl)lysine + NADH + H+ (R07618, EC 1.8.1.4). Catalysed by dihydrolipoyl dehydrogenase: lpdA.

Phosphate acetyltransferase-acetate kinase pathway, acetyl-CoA => acetate (module M00579, complete in this genome)
1) Acetyl-CoA <=> Acetyl phosphate. Acetyl-CoA + Orthophosphate <=> CoA + Acetyl phosphate (R00230, EC 2.3.1.8). Catalysed by phosphate acetyltransferase: pta (FOC79_06640).
2) Acetyl phosphate <=> Acetate. ATP + Acetate <=> ADP + Acetyl phosphate (R00315, EC 2.7.2.1). Catalysed by acetate kinase: FOC79_07785.

Further reactions
  Phosphoenolpyruvate => Oxaloacetate. Orthophosphate + Oxaloacetate <=> H2O + Phosphoenolpyruvate + CO2 (R00345, EC 4.1.1.31). Catalysed by phosphoenolpyruvate carboxylase: ppc (FOC79_08660).
  Phosphoenolpyruvate => Pyruvate. ATP + Pyruvate <=> ADP + Phosphoenolpyruvate (R00200, EC 2.7.1.40). Catalysed by pyruvate kinase: pyk (FOC79_08215).
  Acetyl-CoA + Formate <=> Pyruvate. Acetyl-CoA + Formate <=> CoA + Pyruvate (R00212, EC 2.3.1.54). Catalysed by formate C-acetyltransferase: pflB (FOC79_09155).
  Acetyl-CoA => Acetoacetyl-CoA. 2 Acetyl-CoA <=> CoA + Acetoacetyl-CoA (R00238, EC 2.3.1.9). Catalysed by acetyl-CoA C-acetyltransferase: FOC79_02075.
  Acetyl-CoA => Malonyl-CoA. ATP + Acetyl-CoA + HCO3- <=> ADP + Orthophosphate + Malonyl-CoA (R00742, EC 6.4.1.2). Catalysed by acetyl-CoA carboxylase, biotin carboxylase subunit: accC (FOC79_07230); acetyl-CoA carboxylase carboxyl transferase subunit alpha: FOC79_07240; acetyl-CoA carboxylase carboxyl transferase subunit beta: accD (FOC79_07235); acetyl-CoA carboxylase biotin carboxyl carrier protein: accB (FOC79_07220).
  Phosphoenolpyruvate => Pyruvate. Nucleoside triphosphate + Pyruvate <=> NDP + Phosphoenolpyruvate (R02320, EC 2.7.1.40). Catalysed by pyruvate kinase: pyk.
  Oxaloacetate => Pyruvate. Oxaloacetate + 2 Sodium cation <=> Pyruvate + CO2 + 2 Sodium cation (R12212, EC 7.2.4.2). Catalysed by oxaloacetate decarboxylase (Na+ extruding) subunit alpha: FOC79_03805; carboxybiotin decarboxylase: FOC79_03840.
  (S)-Lactate <=> Pyruvate. (S)-Lactate + NAD+ <=> Pyruvate + NADH + H+ (R00703, EC 1.1.1.27). Catalysed by L-lactate dehydrogenase: FOC79_04535.
  Acetaldehyde <=> Acetyl-CoA. Acetaldehyde + CoA + NAD+ <=> Acetyl-CoA + NADH + H+ (R00228, EC 1.2.1.10). Catalysed by acetaldehyde dehydrogenase / alcohol dehydrogenase: adhE (FOC79_09025).
  Ethanol <=> Acetaldehyde. Ethanol + NAD+ <=> Acetaldehyde + NADH + H+ (R00754, EC 1.1.1.1). Catalysed by acetaldehyde dehydrogenase / alcohol dehydrogenase: adhE.
  (R)-S-Lactoylglutathione => (R)-Lactate. (R)-S-Lactoylglutathione + H2O <=> Glutathione + (R)-Lactate (R01736, EC 3.1.2.6). Catalysed by hydroxyacylglutathione hydrolase: FOC79_06545.
  (R)-S-Lactoylglutathione <=> Methylglyoxal. (R)-S-Lactoylglutathione <=> Glutathione + Methylglyoxal (R02530, EC 4.4.1.5). Catalysed by lactoylglutathione lyase: FOC79_07695.

Modules complete in this genome
  Phosphate acetyltransferase-acetate kinase pathway, acetyl-CoA => acetate (M00579)
  Pyruvate oxidation, pyruvate => acetyl-CoA (M00307)
